Pathway: Tryptophan metabolism - Parelusimicrobium proximum
KEGG pathway pprx00380
Organism: Parelusimicrobium proximum (Prokaryotes > Bacteria > Elusimicrobiota > Parelusimicrobium)
Projected from a reference pathway through KEGG orthologs, so not all of it need apply to this organism.
Only part of this genome's gene assignments is listed here.
Class: Metabolism > Amino acid metabolism

## Reactions
* 2-Oxoadipate => Glutaryl-CoA. 2-Oxoadipate + CoA + NAD+ <=> Glutaryl-CoA + CO2 + NADH + H+ (R01933, EC 1.2.1.-). Catalysed by dihydrolipoyl dehydrogenase: Dip518_001155.
